# Lipid metabolism > lipid droplet-associated activities > associated factor (LDIP)

Organism: Glycine max
Source: MapMan bin assignment (MapMan store resource 533)

Genes assigned to this bin (3):
- LOC100306640 (uncharacterized LOC100306640)
- LOC100798498 (uncharacterized LOC100798498)
- LOC100799172 (uncharacterized LOC100799172)

Identifier: 5.8.6
Parent bin: Lipid metabolism > lipid droplet-associated activities
